D-glucarate degradation in Pseudomonas nicosulfuronedens

Class: Carbohydrate acid metabolism. Proteins placed by automatic annotation (unreviewed entries).

Sub-pathway: 2,5-dioxopentanoate from D-glucarate
Step 2 of 2: 5-dehydro-4-deoxyglucarate dehydratase (EC 4.2.1.41). Genes: kdgD (FAS41_21305, A0A5R9QUV2)
  5-dehydro-4-deoxy-D-glucarate + H(+) = 2,5-dioxopentanoate + CO2 + H2O [RHEA:24608]
